AGORA2 Brachyspira aalborgi PC3997IV: CoA synthesis
Organism: Brachyspira aalborgi PC3997IV
8 reactions and 5 genes.

- apoprotein + Coenzyme A -> acyl carrier protein + proton + adenosine 3,5-bismonophosphate(4-) in the cytosol. acyl-carrier protein synthase (EC 2.7.8.7), no gene assigned.
- 2-Dehydropantoate + proton + Nicotinamide adenine dinucleotide phosphate - reduced <-> Nicotinamide adenine dinucleotide phosphate + (R)-Pantoate in the cytosol. 2 dehydropantoate 2 reductase (EC 1.1.1.169), encoded by Brachyspira_aalborgi_PC3997IV__.RAST.CDS.666.
- ATP + (R)-Pantothenate -> D-4-Phosphopantothenate + ADP + proton in the cytosol. Pantothenate Kinase (EC 2.7.1.33), encoded by Brachyspira_aalborgi_PC3997IV__.RAST.CDS.1317.
- D-4-Phosphopantothenate + ATP + L-cysteine -> N-((R)-4-Phosphopantothenoyl)-L-cysteine + AMP + proton + Diphosphate in the cytosol. Phosphopantothenate-Cysteine Ligase (EC 6.3.2.-, 6.3.2.5), encoded by Brachyspira_aalborgi_PC3997IV__.RAST.CDS.412.
- N-((R)-4-Phosphopantothenoyl)-L-cysteine + proton -> Carbon dioxide + Pantetheine 4-phosphate in the cytosol. Phosphopantothenoylcysteine Decarboxylase (EC 4.1.1.36), encoded by Brachyspira_aalborgi_PC3997IV__.RAST.CDS.412 and Brachyspira_aalborgi_PC3997IV__.RAST.CDS.412.
- ATP + proton + Pantetheine 4-phosphate -> Dephospho-CoA + Diphosphate in the cytosol. Phosphopantetheine Adenylyltransferase (Ec 2.7.7.3), encoded by Brachyspira_aalborgi_PC3997IV__.RAST.CDS.397.
- ATP + Dephospho-CoA -> ADP + Coenzyme A + proton in the cytosol. Dephospho Coenzyme A Kinase (EC 2.7.1.24), encoded by Brachyspira_aalborgi_PC3997IV__.RAST.CDS.1466.
- D-4-Phosphopantothenate + CTP + L-cysteine -> N-((R)-4-Phosphopantothenoyl)-L-cysteine + CMP + proton + Diphosphate in the cytosol. (R)-4-Phosphopantothenate:L-Cysteine Ligase Ec:6.3.2.5, encoded by Brachyspira_aalborgi_PC3997IV__.RAST.CDS.412.